A KEGG organism pathway
Organism: Hartmannibacter diazotrophicus (Prokaryotes > Bacteria > Alphaproteobacteria > Hartmannibacter)
Genes are placed on KEGG's reference pathway by orthology. The organism may not use every step.

Genes:
- mutS2 (HDIA_0616): DNA mismatch repair protein MutS [K03555]
- mutL (HDIA_1088): DNA mismatch repair protein MutL [K03572]
- uvrD (HDIA_2887): DNA helicase II [K03657; EC 5.6.2.4]
- xseA (HDIA_0978): Exodeoxyribonuclease 7 large subunit [K03601; EC 3.1.11.6]
- xseB (HDIA_1211): Exodeoxyribonuclease 7 small subunit [K03602; EC 3.1.11.6]
- recJ (HDIA_2770): Single-stranded-DNA-specific exonuclease RecJ [K07462; EC 3.1.-.-]
- ssb (HDIA_1618): Helix-destabilizing protein [K03111]
- dnaE1 (HDIA_1393): DNA polymerase III subunit alpha [K02337; EC 2.7.7.7]
- dnaN (HDIA_0002): DNA polymerase III subunit beta [K02338; EC 2.7.7.7]
- dnaX_2 (HDIA_4833): DNA polymerase III subunit gamma/tau [K02343; EC 2.7.7.7]
- HDIA_4635: DNA polymerase III subunit delta [K02340; EC 2.7.7.7]
- dnaX_1 (HDIA_2382): DNA polymerase III subunit gamma/tau [K02341; EC 2.7.7.7]
- dnaQ (HDIA_4648): DNA polymerase III subunit epsilon [K02342; EC 2.7.7.7]
- HDIA_2426: DNA polymerase III subunit chi [K02339; EC 2.7.7.7]
- ligA (HDIA_2896): DNA ligase [K01972; EC 6.5.1.2]

This pathway is Mismatch repair - Hartmannibacter diazotrophicus.
KEGG pathway hdi03430
Class: Genetic Information Processing > Replication and repair

DNA mismatch repair (MMR) is a highly conserved biological pathway that plays a key role in maintaining genomic stability. MMR corrects DNA mismatches generated during DNA replication, thereby preventing mutations from becoming permanent in dividing cells. MMR also suppresses homologous recombination and was recently shown to play a role in DNA damage signaling. Defects in MMR are associated with genome-wide instability, predisposition to certain types of cancer including HNPCC, resistance to certain chemotherapeutic agents, and abnormalities in meiosis and sterility in mammalian systems. The Escherichia coli MMR pathway has been extensively studied and is well characterized. In E. coli, the mismatch-activated MutS-MutL-ATP complex licenses MutH to incise the nearest unmethylated GATC sequence. UvrD and an exonuclease generate a gap. This gap is filled by pol III and DNA ligase. The GATC sites are then methylated by Dam. Several human MMR proteins have been identified based on their homology to E. coli MMR proteins. These include human homologs of MutS and MutL. Although E. coli MutS and MutL proteins are homodimers, human MutS and MutL homologs are heterodimers. The role of hemimethylated dGATC sites as a signal for strand discrimination is not conserved from E. coli to human. Human MMR is presumed to be nick-directed in vivo, and is thought to discriminate daughter and template strands using a strand-specific nick.
